Pathway: Two-component system - Mycobacterium florentinum
KEGG pathway mfj02020
Organism: Mycobacterium florentinum (Prokaryotes > Bacteria > Actinomycetota > Mycobacterium)
Derived from the reference map by orthology, which does not show that the pathway is active here.
Class: Environmental Information Processing > Signal transduction

Interactions and regulation (reference wiring, genes placed by orthology):
- Orthophosphate is linked to senX3 (relation type not given).
- senX3 activates regX3 by phosphorylation.
- regX3 induces expression of pstS3_1 group (pstS3_1, phoS3, pstS2, pstS3_2) and senX3.
- Potassium cation activates kdpD.
- kdpD activates kdpE by phosphorylation.
- kdpE induces expression of kdpA, kdpB and kdpC.
- mprB activates mprA by phosphorylation.
- CO is linked to MFLOJ_03700 [devS] (relation type not given).
- MFLOJ_03700 [devS] activates devR by phosphorylation.
- Nitric oxide is linked to MFLOJ_03700 [devS] (relation type not given).
- Oxygen is linked to prrB/MFLOJ_33950 [prrB] (relation type not given).
- prrB/MFLOJ_33950 [prrB] activates prrA by phosphorylation.
- trcS activates trcR by phosphorylation.
- mtrB activates mtrA by phosphorylation.
- mtrA induces expression of dnaA.
- glnD activates glnB.

Genes:
- MFLOJ_49050: putative malate dehydrogenase [K00027; EC 1.1.1.38]
- mez (MFLOJ_54020): NAD-dependent malic enzyme [K00027; EC 1.1.1.38]
- narG (MFLOJ_48490): nitrate reductase alpha subunit [K00370; EC 1.7.5.1, 1.7.99.-]
- narH (MFLOJ_48480): nitrate reductase subunit beta [K00371; EC 1.7.5.1, 1.7.99.-]
- narI (MFLOJ_48460): nitrate reductase subunit gamma [K00374; EC 1.7.5.1, 1.7.99.-]
- cydA (MFLOJ_09730): cytochrome ubiquinol oxidase subunit I [K00425; EC 7.1.1.7]
- cydB (MFLOJ_09740): cytochrome c oxidase assembly protein [K00426; EC 7.1.1.7]
- MFLOJ_05940: acetyl-CoA acetyltransferase [K00626; EC 2.3.1.9]
- MFLOJ_07740: transporter [K00626; EC 2.3.1.9]
- MFLOJ_18480: acetyl-CoA acetyltransferase [K00626; EC 2.3.1.9]
- fadA2 (MFLOJ_30610): acetyl-CoA acetyltransferase [K00626; EC 2.3.1.9]
- fadA6 (MFLOJ_40820): acetyl-CoA acetyltransferase [K00626; EC 2.3.1.9]
- MFLOJ_40910: acetyl-CoA acetyltransferase [K00626; EC 2.3.1.9]
- ltp3 (MFLOJ_41140): acetyl-CoA acetyltransferase [K00626; EC 2.3.1.9]
- fadA (MFLOJ_44170): acetyl-CoA acetyltransferase [K00626; EC 2.3.1.9]
- MFLOJ_44830: acetyl-CoA acetyltransferase [K00626; EC 2.3.1.9]
- atoB_1 (MFLOJ_45350): acetyl-CoA acetyltransferase [K00626; EC 2.3.1.9]
- MFLOJ_45700: acetyl-CoA acetyltransferase [K00626; EC 2.3.1.9]
- fadA3 (MFLOJ_47160): acetyl-CoA acetyltransferase [K00626; EC 2.3.1.9]
- fadA4 (MFLOJ_50210): putative acetyl-CoA acetyltransferase [K00626; EC 2.3.1.9]
- MFLOJ_50550: acetyl-CoA acetyltransferase [K00626; EC 2.3.1.9]
- MFLOJ_50840: acetyl-CoA acetyltransferase [K00626; EC 2.3.1.9]
- MFLOJ_55140: acetyl-CoA acetyltransferase [K00626; EC 2.3.1.9]
- MFLOJ_55160: acetyl-CoA acetyltransferase [K00626; EC 2.3.1.9]
- atoB_2 (MFLOJ_57820): acetyl-CoA acetyltransferase [K00626; EC 2.3.1.9]
- MFLOJ_58310: acetyl-CoA acetyltransferase [K00626; EC 2.3.1.9]
- glnD (MFLOJ_16610): bifunctional uridylyltransferase/uridylyl-removing enzyme [K00990; EC 2.7.7.59]
- celA1 (MFLOJ_34420): glucanase [K01179; EC 3.2.1.4]
- kdpA (MFLOJ_46890): potassium-transporting ATPase potassium-binding subunit [K01546]
- kdpB (MFLOJ_46880): potassium-transporting ATPase ATP-binding subunit [K01547; EC 7.2.2.6]
- kdpC (MFLOJ_46870): potassium-transporting ATPase KdpC subunit [K01548]
- citE_1 (MFLOJ_18670): citrate lyase subunit beta [K01644; EC 4.1.3.34]
- MFLOJ_38060: malyl-CoA lyase [K01644; EC 4.1.3.34]
- citE_2 (MFLOJ_51850): citrate lyase subunit beta-like protein [K01644; EC 4.1.3.34]
- glnA2 (MFLOJ_00860): putative glutamine synthetase 2 [K01915; EC 6.3.1.2]
- glnA1_1 (MFLOJ_00950): glutamine synthetase 1 [K01915; EC 6.3.1.2]
- glnA3 (MFLOJ_05700): glutamine synthetase GlnA [K01915; EC 6.3.1.2]
- glnN (MFLOJ_08220): glutamine synthetase [K01915; EC 6.3.1.2]
- glnA1_2 (MFLOJ_19010): glutamine synthetase 1 [K01915; EC 6.3.1.2]
- pstS3_1 (MFLOJ_25580): phosphate transport system substrate-binding protein [K02040]
- phoS3 (MFLOJ_42590): phosphate transport system substrate-binding protein [K02040]
- pstS2 (MFLOJ_45110): phosphate transport system substrate-binding protein [K02040]
- pstS3_2 (MFLOJ_45120): phosphate transport system substrate-binding protein [K02040]
- atoE (MFLOJ_05000): short-chain fatty acids transporter [K02106]
- MFLOJ_11340: heme A synthase [K02259; EC 1.17.99.9]
- MFLOJ_39750: putative conjugal transfer protein [K02283; EC 7.4.2.8]
- dnaA (MFLOJ_35360): chromosomal replication initiator protein [K02313]
- MFLOJ_10690: NDP-sugar dehydrogenase [K02472; EC 1.1.1.336]
- glnB (MFLOJ_16620): nitrogen regulatory protein P-II 1 [K04751]
- htrA (MFLOJ_48900): serine protease HtrA [K04771; EC 3.4.21.107]
- MFLOJ_15800: hydrogenase [K06281; EC 1.12.99.6]
- MFLOJ_15790: hydrogenase expression protein HypE [K06282; EC 1.12.99.6]
- kdpD (MFLOJ_46860): sensor protein KdpD [K07646; EC 2.7.13.3]
- mprB (MFLOJ_45890): signal transduction histidine-protein kinase/phosphatase MprB [K07653; EC 2.7.13.3]
- mtrB (MFLOJ_21910): sensor histidine kinase MtrB [K07654; EC 2.7.13.3]
- MFLOJ_33950: two-component sensor histidine kinase [K07655; EC 2.7.13.3]
- prrB (MFLOJ_44680): sensor-type histidine kinase PrrB [K07655; EC 2.7.13.3]
- trcS (MFLOJ_46900): two-component sensor histidine kinase [K07656; EC 2.7.13.3]
- kdpE (MFLOJ_46850): DNA-binding response regulator [K07667]
- mprA (MFLOJ_45880): two-component system, OmpR family, response regulator MprA [K07669]
- mtrA (MFLOJ_21920): two-component system, OmpR family, response regulator MtrA [K07670]
- prrA (MFLOJ_44690): two-component system, OmpR family, response regulator PrrA [K07671]
- trcR (MFLOJ_46910): two-component system, OmpR family, response regulator TrcR [K07672]
- MFLOJ_03700: diguanylate cyclase [K07682; EC 2.7.13.3]
- devR (MFLOJ_03690): two-component system, NarL family, response regulator DevR [K07695]
- senX3 (MFLOJ_27640): sensor-like histidine kinase senX3 [K07768; EC 2.7.13.3]
- regX3 (MFLOJ_27630): two-component system, OmpR family, response regulator RegX3 [K07776]
- lpqR (MFLOJ_42770): D-alanyl-D-alanine dipeptidase [K08641; EC 3.4.13.22]
- MFLOJ_21840: hypothetical protein [K10914]
- MFLOJ_39560: Crp/Fnr family transcriptional regulator [K10914]
- ptpA (MFLOJ_00670): putative low molecular weight protein-tyrosine-phosphatase [K25307; EC 3.1.3.48]
